Organism: Cucumis sativus
Source: MapMan bin assignment (MapMan store resource 536)

Subgroup 1 (1):
csav3_3g031490

Subgroup 2 (3):
csav3_3g009710, csav3_5g003750, csav3_3g007680

Subgroup 3 (2):
csav3_3g034790 csav3_6g036620

Subgroup 4 (1):
csav3_6g016950

MapMan bin: Protein modification > lipidation > Cys-linked S-acylation > group-B protein S-acyltransferase activities
Identifier: 18.3.3.2
Parent bin: Protein modification > lipidation > Cys-linked S-acylation
Child terms with annotated genes: Protein modification > lipidation > Cys-linked S-acylation > group-B protein S-acyltransferase activities > protein S-acyltransferase (PAT11) (1); Protein modification > lipidation > Cys-linked S-acylation > group-B protein S-acyltransferase activities > protein S-acyltransferase (PAT12-14) (3); Protein modification > lipidation > Cys-linked S-acylation > group-B protein S-acyltransferase activities > protein S-acyltransferase (PAT15/16) (2); Protein modification > lipidation > Cys-linked S-acylation > group-B protein S-acyltransferase activities > protein S-acyltransferase (1)
